MapMan bin: Protein homeostasis > ubiquitin-proteasome system > ubiquitin-fold protein conjugation > ubiquitin conjugation (ubiquitylation) > ubiquitin-ligase E3 activities > U-Box E3 ligase activities > group-III ligase
Species: Oryza alta
Database: MapMan bin assignment (PLAZA 5.0)
Identifier: 19.2.2.1.4.2.2
Parent bin: Protein homeostasis > ubiquitin-proteasome system > ubiquitin-fold protein conjugation > ubiquitin conjugation (ubiquitylation) > ubiquitin-ligase E3 activities > U-Box E3 ligase activities

Genes assigned to this bin (23):
GWHGAZTO001352 GWHGAZTO001438 GWHGAZTO007362 GWHGAZTO013801 GWHGAZTO018897 GWHGAZTO018943 GWHGAZTO020679 GWHGAZTO022947 GWHGAZTO023014 GWHGAZTO029498 GWHGAZTO031166 GWHGAZTO037821 GWHGAZTO046176 GWHGAZTO058442 GWHGAZTO059706 GWHGAZTO065719 GWHGAZTO070511 GWHGAZTO070575 GWHGAZTO071841 GWHGAZTO072309 GWHGAZTO079195 GWHGAZTO080855 GWHGAZTO086647
